Tetrahydrobiopterin biosynthesis in Vidua chalybeata

Class: Cofactor biosynthesis. Proteins placed by automatic annotation (unreviewed entries).

Other members. Genes: Pts (VIDCHA_R12065, A0A851KHW4)
